Pyridoxine 5'-phosphate biosynthesis in Daphnia pulex

Class: Cofactor biosynthesis. Proteins placed by automatic annotation (unreviewed entries).

Sub-pathway: pyridoxine 5'-phosphate from D-erythrose 4-phosphate
Step 3 of 5: phosphoserine transaminase (EC 2.6.1.52). Genes: DAPPUDRAFT_306988 (E9H0E5)
  4-(phosphooxy)-L-threonine + 2-oxoglutarate = (R)-3-hydroxy-2-oxo-4-phosphooxybutanoate + L-glutamate [RHEA:16573]
  O-phospho-L-serine + 2-oxoglutarate = 3-phosphooxypyruvate + L-glutamate [RHEA:14329]
